Organism: Pirellulimonas nuda Pla175, genome GCF_007750855.1 (Planctomycetota); 8 of 9 orthologous groups of one pathway present.

- NadB, Aspartate oxidase (COG0029; EC 1.4.3.16): Pla175_RS00370 (WP_145280206.1, 561 aa)
  L-aspartate + O2 = iminosuccinate + H2O2
- NadA, Quinolinate synthase (COG0379; EC 2.5.1.72): Pla175_RS03310 (WP_145281274.1, 378 aa)
  iminosuccinate + dihydroxyacetone phosphate = quinolinate + phosphate + 2 H2O + H(+)
- NadC, Nicotinate-nucleotide pyrophosphorylase (COG0157; EC 2.4.2.19): Pla175_RS06070 (WP_145282134.1, 303 aa)
  nicotinate beta-D-ribonucleotide + CO2 + diphosphate = quinolinate + 5-phospho-alpha-D-ribose 1-diphosphate + 2 H(+)
- PncB, Nicotinate phosphoribosyltransferase (COG1488; EC 6.3.4.21): Pla175_RS18480 (WP_145288639.1, 491 aa)
  5-phospho-alpha-D-ribose 1-diphosphate + nicotinate + ATP + H2O = nicotinate beta-D-ribonucleotide + ADP + phosphate + diphosphate
- NadD, Nicotinate mononucleotide adenylyltransferase (COG1057; EC 2.7.7.18): Pla175_RS07245 (WP_145282639.1, 204 aa)
  nicotinate beta-D-ribonucleotide + ATP + H(+) = deamido-NAD(+) + diphosphate
- NadE, NAD+ synthase (COG0171; EC 6.3.1.5): Pla175_RS20020 (WP_145289576.1, 667 aa)
  deamido-NAD(+) + NH4(+) + ATP = AMP + diphosphate + NAD(+) + H(+)
- NadR, Nicotinamide mononucleotide adenylyltransferase (COG1056; EC 2.7.7.1): Pla175_RS05805 (WP_145282027.1, 335 aa)
  beta-nicotinamide D-ribonucleotide + ATP + H(+) = diphosphate + NAD(+)
- NadR3, Ribosylnicotinamide kinase (COG3172; EC 2.7.1.22): Pla175_RS05805 (WP_145282027.1, 335 aa)
  beta-nicotinamide D-riboside + ATP = beta-nicotinamide D-ribonucleotide + ADP + H(+)
Not found in this genome: PncC (COG1546)

Pathway or system: NAD biosynthesis.
